Peroxisome in Schizosaccharomyces pombe
Subsystem of ecModel_batch_curated (Yeast-Species-GEMs, ec_Schizosaccharomyces_pombe_GEM), a genome-scale metabolic model of Schizosaccharomyces pombe. It holds 105 reactions and 6 genes.

reaction | equation | compartment | EC | gene rule | PMID
catalase (No1) | 2 hydrogen peroxide [peroxisome] + 2.2222e-09 prot_P55306 [cytoplasm] -> 2 H2O [peroxisome] + oxygen [peroxisome] | several | - | CATA_SCHPO | -
isocitrate dehydrogenase (NADP) (No1) | isocitrate + NADP(+) + 4.7646e-06 prot_O14254 -> 2-oxoglutarate + CO2 + NADPH | cytoplasm | - | IDHP_SCHPO | -
isocitrate dehydrogenase (NADP+), peroxisomal (No1) | isocitrate [peroxisome] + NADP(+) [peroxisome] + 4.7646e-06 prot_O14254 [cytoplasm] -> 2-oxoglutarate [peroxisome] + CO2 [peroxisome] + NADPH [peroxisome] | several | - | IDHP_SCHPO | -
mevalonate kinase (atp) (No1) | (R)-mevalonate + ATP + 1.2684e-05 prot_Q09780 -> (R)-5-phosphomevalonic acid + ADP + H+ | cytoplasm | - | KIME_SCHPO | -
mevalonate kinase (ctp) (No1) | (R)-mevalonate + CTP + 1.2684e-05 prot_Q09780 -> (R)-5-phosphomevalonic acid + CDP + H+ | cytoplasm | - | KIME_SCHPO | -
mevalonate kinase (gtp) (No1) | (R)-mevalonate + GTP + 1.2684e-05 prot_Q09780 -> (R)-5-phosphomevalonic acid + GDP + H+ | cytoplasm | - | KIME_SCHPO | -
mevalonate kinase (UTP) (No1) | (R)-mevalonate + UTP + 1.2684e-05 prot_Q09780 -> (R)-5-phosphomevalonic acid + H+ + UDP | cytoplasm | - | KIME_SCHPO | -
NAD diphosphatase (No1) | H2O [peroxisome] + NAD [peroxisome] + 0.11111 prot_Q9Y7J0 [cytoplasm] -> AMP [peroxisome] + 2 H+ [peroxisome] + NMN [peroxisome] | several | - | NPY1_SCHPO | -
isocitrate dehydrogenase (No1) | isocitrate [mitochondrion] + NADP(+) [mitochondrion] + 4.7646e-06 prot_O14254 [cytoplasm] -> 2-oxoglutarate [mitochondrion] + CO2 [mitochondrion] + NADPH [mitochondrion] | several | - | IDHP_SCHPO | -
fatty-acid--CoA ligase (dodecanoate), ER membrane (arm) | CoA + ATP + laurate -> pmet_r_2194 | endoplasmic reticulum membrane | - | LCF1_SCHPO or LCF2_SCHPO | -
fatty-acid--CoA ligase (dodecanoate), ER membrane (No1) | pmet_r_2194 [endoplasmic reticulum membrane] + 0.00023148 prot_O60135 [cytoplasm] -> lauroyl-CoA [endoplasmic reticulum membrane] + AMP [endoplasmic reticulum membrane] + diphosphate [endoplasmic reticulum membrane] | several | - | LCF1_SCHPO | -
fatty-acid--CoA ligase (dodecanoate), ER membrane (reversible) (arm) | lauroyl-CoA + AMP + diphosphate -> pmet_r_2194_REV | endoplasmic reticulum membrane | - | LCF1_SCHPO or LCF2_SCHPO | -
fatty-acid--CoA ligase (dodecanoate), ER membrane (reversible) (No1) | 0.00023148 prot_O60135 [cytoplasm] + pmet_r_2194_REV [endoplasmic reticulum membrane] -> CoA [endoplasmic reticulum membrane] + ATP [endoplasmic reticulum membrane] + laurate [endoplasmic reticulum membrane] | several | - | LCF1_SCHPO | -
fatty-acid--CoA ligase (dodecanoate), ER membrane (reversible) (No2) | 0.00023148 prot_Q9P7D7 [cytoplasm] + pmet_r_2194_REV [endoplasmic reticulum membrane] -> CoA [endoplasmic reticulum membrane] + ATP [endoplasmic reticulum membrane] + laurate [endoplasmic reticulum membrane] | several | - | LCF2_SCHPO | -
fatty-acid--CoA ligase (dodecanoate), ER membrane (No2) | pmet_r_2194 [endoplasmic reticulum membrane] + 0.00023148 prot_Q9P7D7 [cytoplasm] -> lauroyl-CoA [endoplasmic reticulum membrane] + AMP [endoplasmic reticulum membrane] + diphosphate [endoplasmic reticulum membrane] | several | - | LCF2_SCHPO | -
fatty-acid--CoA ligase (tetradecanoate), ER membrane (arm) | CoA + ATP + myristate -> pmet_r_2195 | endoplasmic reticulum membrane | - | LCF1_SCHPO or LCF2_SCHPO | -
fatty-acid--CoA ligase (tetradecanoate), ER membrane (No1) | 0.00023148 prot_O60135 [cytoplasm] + pmet_r_2195 [endoplasmic reticulum membrane] -> myristoyl-CoA [endoplasmic reticulum membrane] + AMP [endoplasmic reticulum membrane] + diphosphate [endoplasmic reticulum membrane] | several | - | LCF1_SCHPO | -
fatty-acid--CoA ligase (tetradecanoate), ER membrane (reversible) (arm) | myristoyl-CoA + AMP + diphosphate -> pmet_r_2195_REV | endoplasmic reticulum membrane | - | LCF1_SCHPO or LCF2_SCHPO | -
fatty-acid--CoA ligase (tetradecanoate), ER membrane (reversible) (No1) | 0.00023148 prot_O60135 [cytoplasm] + pmet_r_2195_REV [endoplasmic reticulum membrane] -> CoA [endoplasmic reticulum membrane] + ATP [endoplasmic reticulum membrane] + myristate [endoplasmic reticulum membrane] | several | - | LCF1_SCHPO | -
fatty-acid--CoA ligase (tetradecanoate), ER membrane (reversible) (No2) | 0.00023148 prot_Q9P7D7 [cytoplasm] + pmet_r_2195_REV [endoplasmic reticulum membrane] -> CoA [endoplasmic reticulum membrane] + ATP [endoplasmic reticulum membrane] + myristate [endoplasmic reticulum membrane] | several | - | LCF2_SCHPO | -
fatty-acid--CoA ligase (tetradecanoate), ER membrane (No2) | 0.00023148 prot_Q9P7D7 [cytoplasm] + pmet_r_2195 [endoplasmic reticulum membrane] -> myristoyl-CoA [endoplasmic reticulum membrane] + AMP [endoplasmic reticulum membrane] + diphosphate [endoplasmic reticulum membrane] | several | - | LCF2_SCHPO | -
fatty-acid--CoA ligase (hexadecanoate), ER membrane (arm) | CoA + ATP + palmitate -> pmet_r_2196 | endoplasmic reticulum membrane | - | LCF1_SCHPO or LCF2_SCHPO | -
fatty-acid--CoA ligase (hexadecanoate), ER membrane (No1) | 0.00023148 prot_O60135 [cytoplasm] + pmet_r_2196 [endoplasmic reticulum membrane] -> palmitoyl-CoA [endoplasmic reticulum membrane] + AMP [endoplasmic reticulum membrane] + diphosphate [endoplasmic reticulum membrane] | several | - | LCF1_SCHPO | -
fatty-acid--CoA ligase (hexadecanoate), ER membrane (reversible) (arm) | palmitoyl-CoA + AMP + diphosphate -> pmet_r_2196_REV | endoplasmic reticulum membrane | - | LCF1_SCHPO or LCF2_SCHPO | -
fatty-acid--CoA ligase (hexadecanoate), ER membrane (reversible) (No1) | 0.00023148 prot_O60135 [cytoplasm] + pmet_r_2196_REV [endoplasmic reticulum membrane] -> CoA [endoplasmic reticulum membrane] + ATP [endoplasmic reticulum membrane] + palmitate [endoplasmic reticulum membrane] | several | - | LCF1_SCHPO | -
fatty-acid--CoA ligase (hexadecanoate), ER membrane (reversible) (No2) | 0.00023148 prot_Q9P7D7 [cytoplasm] + pmet_r_2196_REV [endoplasmic reticulum membrane] -> CoA [endoplasmic reticulum membrane] + ATP [endoplasmic reticulum membrane] + palmitate [endoplasmic reticulum membrane] | several | - | LCF2_SCHPO | -
fatty-acid--CoA ligase (hexadecanoate), ER membrane (No2) | 0.00023148 prot_Q9P7D7 [cytoplasm] + pmet_r_2196 [endoplasmic reticulum membrane] -> palmitoyl-CoA [endoplasmic reticulum membrane] + AMP [endoplasmic reticulum membrane] + diphosphate [endoplasmic reticulum membrane] | several | - | LCF2_SCHPO | -
fatty-acid--CoA ligase (hexadecenoate), ER membrane (arm) | CoA + ATP + palmitoleate -> pmet_r_2197 | endoplasmic reticulum membrane | - | LCF1_SCHPO or LCF2_SCHPO | -
fatty-acid--CoA ligase (hexadecenoate), ER membrane (No1) | 0.00023148 prot_O60135 [cytoplasm] + pmet_r_2197 [endoplasmic reticulum membrane] -> palmitoleoyl-CoA(4-) [endoplasmic reticulum membrane] + AMP [endoplasmic reticulum membrane] + diphosphate [endoplasmic reticulum membrane] | several | - | LCF1_SCHPO | -
fatty-acid--CoA ligase (hexadecenoate), ER membrane (reversible) (arm) | palmitoleoyl-CoA(4-) + AMP + diphosphate -> pmet_r_2197_REV | endoplasmic reticulum membrane | - | LCF1_SCHPO or LCF2_SCHPO | -
fatty-acid--CoA ligase (hexadecenoate), ER membrane (reversible) (No1) | 0.00023148 prot_O60135 [cytoplasm] + pmet_r_2197_REV [endoplasmic reticulum membrane] -> CoA [endoplasmic reticulum membrane] + ATP [endoplasmic reticulum membrane] + palmitoleate [endoplasmic reticulum membrane] | several | - | LCF1_SCHPO | -
fatty-acid--CoA ligase (hexadecenoate), ER membrane (reversible) (No2) | 0.00023148 prot_Q9P7D7 [cytoplasm] + pmet_r_2197_REV [endoplasmic reticulum membrane] -> CoA [endoplasmic reticulum membrane] + ATP [endoplasmic reticulum membrane] + palmitoleate [endoplasmic reticulum membrane] | several | - | LCF2_SCHPO | -
fatty-acid--CoA ligase (hexadecenoate), ER membrane (No2) | 0.00023148 prot_Q9P7D7 [cytoplasm] + pmet_r_2197 [endoplasmic reticulum membrane] -> palmitoleoyl-CoA(4-) [endoplasmic reticulum membrane] + AMP [endoplasmic reticulum membrane] + diphosphate [endoplasmic reticulum membrane] | several | - | LCF2_SCHPO | -
fatty-acid--CoA ligase (octadecanoate), ER membrane (arm) | CoA + ATP + stearate -> pmet_r_2198 | endoplasmic reticulum membrane | - | LCF1_SCHPO or LCF2_SCHPO | -
fatty-acid--CoA ligase (octadecanoate), ER membrane (No1) | 0.00023148 prot_O60135 [cytoplasm] + pmet_r_2198 [endoplasmic reticulum membrane] -> stearoyl-CoA [endoplasmic reticulum membrane] + AMP [endoplasmic reticulum membrane] + diphosphate [endoplasmic reticulum membrane] | several | - | LCF1_SCHPO | -
fatty-acid--CoA ligase (octadecanoate), ER membrane (reversible) (arm) | stearoyl-CoA + AMP + diphosphate -> pmet_r_2198_REV | endoplasmic reticulum membrane | - | LCF1_SCHPO or LCF2_SCHPO | -
fatty-acid--CoA ligase (octadecanoate), ER membrane (reversible) (No1) | 0.00023148 prot_O60135 [cytoplasm] + pmet_r_2198_REV [endoplasmic reticulum membrane] -> CoA [endoplasmic reticulum membrane] + ATP [endoplasmic reticulum membrane] + stearate [endoplasmic reticulum membrane] | several | - | LCF1_SCHPO | -
fatty-acid--CoA ligase (octadecanoate), ER membrane (reversible) (No2) | 0.00023148 prot_Q9P7D7 [cytoplasm] + pmet_r_2198_REV [endoplasmic reticulum membrane] -> CoA [endoplasmic reticulum membrane] + ATP [endoplasmic reticulum membrane] + stearate [endoplasmic reticulum membrane] | several | - | LCF2_SCHPO | -
fatty-acid--CoA ligase (octadecanoate), ER membrane (No2) | 0.00023148 prot_Q9P7D7 [cytoplasm] + pmet_r_2198 [endoplasmic reticulum membrane] -> stearoyl-CoA [endoplasmic reticulum membrane] + AMP [endoplasmic reticulum membrane] + diphosphate [endoplasmic reticulum membrane] | several | - | LCF2_SCHPO | -
fatty-acid--CoA ligase (octadecenoate), ER membrane (arm) | CoA + ATP + oleate -> pmet_r_2199 | endoplasmic reticulum membrane | - | LCF1_SCHPO or LCF2_SCHPO | -
fatty-acid--CoA ligase (octadecenoate), ER membrane (No1) | 0.00023148 prot_O60135 [cytoplasm] + pmet_r_2199 [endoplasmic reticulum membrane] -> oleoyl-CoA [endoplasmic reticulum membrane] + AMP [endoplasmic reticulum membrane] + diphosphate [endoplasmic reticulum membrane] | several | - | LCF1_SCHPO | -
fatty-acid--CoA ligase (octadecenoate), ER membrane (reversible) (arm) | oleoyl-CoA + AMP + diphosphate -> pmet_r_2199_REV | endoplasmic reticulum membrane | - | LCF1_SCHPO or LCF2_SCHPO | -
fatty-acid--CoA ligase (octadecenoate), ER membrane (reversible) (No1) | 0.00023148 prot_O60135 [cytoplasm] + pmet_r_2199_REV [endoplasmic reticulum membrane] -> CoA [endoplasmic reticulum membrane] + ATP [endoplasmic reticulum membrane] + oleate [endoplasmic reticulum membrane] | several | - | LCF1_SCHPO | -
fatty-acid--CoA ligase (octadecenoate), ER membrane (reversible) (No2) | 0.00023148 prot_Q9P7D7 [cytoplasm] + pmet_r_2199_REV [endoplasmic reticulum membrane] -> CoA [endoplasmic reticulum membrane] + ATP [endoplasmic reticulum membrane] + oleate [endoplasmic reticulum membrane] | several | - | LCF2_SCHPO | -
fatty-acid--CoA ligase (octadecenoate), ER membrane (No2) | 0.00023148 prot_Q9P7D7 [cytoplasm] + pmet_r_2199 [endoplasmic reticulum membrane] -> oleoyl-CoA [endoplasmic reticulum membrane] + AMP [endoplasmic reticulum membrane] + diphosphate [endoplasmic reticulum membrane] | several | - | LCF2_SCHPO | -
fatty-acid--CoA ligase (dodecanoate), lipid particle (arm) | CoA + ATP + laurate -> pmet_r_2200 | lipid particle | - | LCF1_SCHPO or LCF2_SCHPO | -
fatty-acid--CoA ligase (dodecanoate), lipid particle (No1) | 0.00023148 prot_O60135 [cytoplasm] + pmet_r_2200 [lipid particle] -> diphosphate [lipid particle] + AMP [lipid particle] + lauroyl-CoA [lipid particle] | several | - | LCF1_SCHPO | -
fatty-acid--CoA ligase (dodecanoate), lipid particle (reversible) (arm) | diphosphate + AMP + lauroyl-CoA -> pmet_r_2200_REV | lipid particle | - | LCF1_SCHPO or LCF2_SCHPO | -
fatty-acid--CoA ligase (dodecanoate), lipid particle (reversible) (No1) | 0.00023148 prot_O60135 [cytoplasm] + pmet_r_2200_REV [lipid particle] -> CoA [lipid particle] + ATP [lipid particle] + laurate [lipid particle] | several | - | LCF1_SCHPO | -
fatty-acid--CoA ligase (dodecanoate), lipid particle (reversible) (No2) | 0.00023148 prot_Q9P7D7 [cytoplasm] + pmet_r_2200_REV [lipid particle] -> CoA [lipid particle] + ATP [lipid particle] + laurate [lipid particle] | several | - | LCF2_SCHPO | -
fatty-acid--CoA ligase (dodecanoate), lipid particle (No2) | 0.00023148 prot_Q9P7D7 [cytoplasm] + pmet_r_2200 [lipid particle] -> diphosphate [lipid particle] + AMP [lipid particle] + lauroyl-CoA [lipid particle] | several | - | LCF2_SCHPO | -
fatty-acid--CoA ligase (tetradecanoate), lipid particle (arm) | CoA + ATP + myristate -> pmet_r_2201 | lipid particle | - | LCF1_SCHPO or LCF2_SCHPO | -
fatty-acid--CoA ligase (tetradecanoate), lipid particle (No1) | 0.00023148 prot_O60135 [cytoplasm] + pmet_r_2201 [lipid particle] -> diphosphate [lipid particle] + AMP [lipid particle] + myristoyl-CoA [lipid particle] | several | - | LCF1_SCHPO | -
fatty-acid--CoA ligase (tetradecanoate), lipid particle (reversible) (arm) | diphosphate + AMP + myristoyl-CoA -> pmet_r_2201_REV | lipid particle | - | LCF1_SCHPO or LCF2_SCHPO | -
fatty-acid--CoA ligase (tetradecanoate), lipid particle (reversible) (No1) | 0.00023148 prot_O60135 [cytoplasm] + pmet_r_2201_REV [lipid particle] -> CoA [lipid particle] + ATP [lipid particle] + myristate [lipid particle] | several | - | LCF1_SCHPO | -
fatty-acid--CoA ligase (tetradecanoate), lipid particle (reversible) (No2) | 0.00023148 prot_Q9P7D7 [cytoplasm] + pmet_r_2201_REV [lipid particle] -> CoA [lipid particle] + ATP [lipid particle] + myristate [lipid particle] | several | - | LCF2_SCHPO | -
fatty-acid--CoA ligase (tetradecanoate), lipid particle (No2) | 0.00023148 prot_Q9P7D7 [cytoplasm] + pmet_r_2201 [lipid particle] -> diphosphate [lipid particle] + AMP [lipid particle] + myristoyl-CoA [lipid particle] | several | - | LCF2_SCHPO | -
fatty-acid--CoA ligase (hexadecanoate), lipid particle (arm) | CoA + ATP + palmitate -> pmet_r_2202 | lipid particle | - | LCF1_SCHPO or LCF2_SCHPO | -
fatty-acid--CoA ligase (hexadecanoate), lipid particle (No1) | 0.00023148 prot_O60135 [cytoplasm] + pmet_r_2202 [lipid particle] -> diphosphate [lipid particle] + AMP [lipid particle] + palmitoyl-CoA [lipid particle] | several | - | LCF1_SCHPO | -
fatty-acid--CoA ligase (hexadecanoate), lipid particle (reversible) (arm) | diphosphate + AMP + palmitoyl-CoA -> pmet_r_2202_REV | lipid particle | - | LCF1_SCHPO or LCF2_SCHPO | -
fatty-acid--CoA ligase (hexadecanoate), lipid particle (reversible) (No1) | 0.00023148 prot_O60135 [cytoplasm] + pmet_r_2202_REV [lipid particle] -> CoA [lipid particle] + ATP [lipid particle] + palmitate [lipid particle] | several | - | LCF1_SCHPO | -
fatty-acid--CoA ligase (hexadecanoate), lipid particle (reversible) (No2) | 0.00023148 prot_Q9P7D7 [cytoplasm] + pmet_r_2202_REV [lipid particle] -> CoA [lipid particle] + ATP [lipid particle] + palmitate [lipid particle] | several | - | LCF2_SCHPO | -
fatty-acid--CoA ligase (hexadecanoate), lipid particle (No2) | 0.00023148 prot_Q9P7D7 [cytoplasm] + pmet_r_2202 [lipid particle] -> diphosphate [lipid particle] + AMP [lipid particle] + palmitoyl-CoA [lipid particle] | several | - | LCF2_SCHPO | -
fatty-acid--CoA ligase (hexadecenoate), lipid particle (arm) | CoA + ATP + palmitoleate -> pmet_r_2203 | lipid particle | - | LCF1_SCHPO or LCF2_SCHPO | -
fatty-acid--CoA ligase (hexadecenoate), lipid particle (No1) | 0.00023148 prot_O60135 [cytoplasm] + pmet_r_2203 [lipid particle] -> diphosphate [lipid particle] + AMP [lipid particle] + palmitoleoyl-CoA(4-) [lipid particle] | several | - | LCF1_SCHPO | -
fatty-acid--CoA ligase (hexadecenoate), lipid particle (reversible) (arm) | diphosphate + AMP + palmitoleoyl-CoA(4-) -> pmet_r_2203_REV | lipid particle | - | LCF1_SCHPO or LCF2_SCHPO | -
fatty-acid--CoA ligase (hexadecenoate), lipid particle (reversible) (No1) | 0.00023148 prot_O60135 [cytoplasm] + pmet_r_2203_REV [lipid particle] -> CoA [lipid particle] + ATP [lipid particle] + palmitoleate [lipid particle] | several | - | LCF1_SCHPO | -
fatty-acid--CoA ligase (hexadecenoate), lipid particle (reversible) (No2) | 0.00023148 prot_Q9P7D7 [cytoplasm] + pmet_r_2203_REV [lipid particle] -> CoA [lipid particle] + ATP [lipid particle] + palmitoleate [lipid particle] | several | - | LCF2_SCHPO | -
fatty-acid--CoA ligase (hexadecenoate), lipid particle (No2) | 0.00023148 prot_Q9P7D7 [cytoplasm] + pmet_r_2203 [lipid particle] -> diphosphate [lipid particle] + AMP [lipid particle] + palmitoleoyl-CoA(4-) [lipid particle] | several | - | LCF2_SCHPO | -
fatty-acid--CoA ligase (octadecanoate), lipid particle (arm) | CoA + ATP + stearate -> pmet_r_2204 | lipid particle | - | LCF1_SCHPO or LCF2_SCHPO | -
fatty-acid--CoA ligase (octadecanoate), lipid particle (No1) | 0.00023148 prot_O60135 [cytoplasm] + pmet_r_2204 [lipid particle] -> diphosphate [lipid particle] + AMP [lipid particle] + stearoyl-CoA [lipid particle] | several | - | LCF1_SCHPO | -
fatty-acid--CoA ligase (octadecanoate), lipid particle (reversible) (arm) | diphosphate + AMP + stearoyl-CoA -> pmet_r_2204_REV | lipid particle | - | LCF1_SCHPO or LCF2_SCHPO | -
fatty-acid--CoA ligase (octadecanoate), lipid particle (reversible) (No1) | 0.00023148 prot_O60135 [cytoplasm] + pmet_r_2204_REV [lipid particle] -> CoA [lipid particle] + ATP [lipid particle] + stearate [lipid particle] | several | - | LCF1_SCHPO | -
fatty-acid--CoA ligase (octadecanoate), lipid particle (reversible) (No2) | 0.00023148 prot_Q9P7D7 [cytoplasm] + pmet_r_2204_REV [lipid particle] -> CoA [lipid particle] + ATP [lipid particle] + stearate [lipid particle] | several | - | LCF2_SCHPO | -
fatty-acid--CoA ligase (octadecanoate), lipid particle (No2) | 0.00023148 prot_Q9P7D7 [cytoplasm] + pmet_r_2204 [lipid particle] -> diphosphate [lipid particle] + AMP [lipid particle] + stearoyl-CoA [lipid particle] | several | - | LCF2_SCHPO | -
fatty-acid--CoA ligase (octadecenoate), lipid particle (arm) | CoA + ATP + oleate -> pmet_r_2205 | lipid particle | - | LCF1_SCHPO or LCF2_SCHPO | -
fatty-acid--CoA ligase (octadecenoate), lipid particle (No1) | 0.00023148 prot_O60135 [cytoplasm] + pmet_r_2205 [lipid particle] -> diphosphate [lipid particle] + AMP [lipid particle] + oleoyl-CoA [lipid particle] | several | - | LCF1_SCHPO | -
fatty-acid--CoA ligase (octadecenoate), lipid particle (reversible) (arm) | diphosphate + AMP + oleoyl-CoA -> pmet_r_2205_REV | lipid particle | - | LCF1_SCHPO or LCF2_SCHPO | -
fatty-acid--CoA ligase (octadecenoate), lipid particle (reversible) (No1) | 0.00023148 prot_O60135 [cytoplasm] + pmet_r_2205_REV [lipid particle] -> CoA [lipid particle] + ATP [lipid particle] + oleate [lipid particle] | several | - | LCF1_SCHPO | -
fatty-acid--CoA ligase (octadecenoate), lipid particle (reversible) (No2) | 0.00023148 prot_Q9P7D7 [cytoplasm] + pmet_r_2205_REV [lipid particle] -> CoA [lipid particle] + ATP [lipid particle] + oleate [lipid particle] | several | - | LCF2_SCHPO | -
fatty-acid--CoA ligase (octadecenoate), lipid particle (No2) | 0.00023148 prot_Q9P7D7 [cytoplasm] + pmet_r_2205 [lipid particle] -> diphosphate [lipid particle] + AMP [lipid particle] + oleoyl-CoA [lipid particle] | several | - | LCF2_SCHPO | -
fatty-acid--CoA ligase (arachidate), cell envelope (arm) | ATP + CoA + arachidate -> pmet_r_2209 | cell envelope | - | LCF1_SCHPO or LCF2_SCHPO | -
fatty-acid--CoA ligase (arachidate), cell envelope (No1) | 0.00023148 prot_O60135 [cytoplasm] + pmet_r_2209 [cell envelope] -> AMP [cell envelope] + diphosphate [cell envelope] + icosanoyl-CoA [cell envelope] | several | - | LCF1_SCHPO | -
fatty-acid--CoA ligase (arachidate), cell envelope (reversible) (arm) | AMP + diphosphate + icosanoyl-CoA -> pmet_r_2209_REV | cell envelope | - | LCF1_SCHPO or LCF2_SCHPO | -
fatty-acid--CoA ligase (arachidate), cell envelope (reversible) (No1) | 0.00023148 prot_O60135 [cytoplasm] + pmet_r_2209_REV [cell envelope] -> ATP [cell envelope] + CoA [cell envelope] + arachidate [cell envelope] | several | - | LCF1_SCHPO | -
fatty-acid--CoA ligase (arachidate), cell envelope (reversible) (No2) | 0.00023148 prot_Q9P7D7 [cytoplasm] + pmet_r_2209_REV [cell envelope] -> ATP [cell envelope] + CoA [cell envelope] + arachidate [cell envelope] | several | - | LCF2_SCHPO | -
fatty-acid--CoA ligase (arachidate), cell envelope (No2) | 0.00023148 prot_Q9P7D7 [cytoplasm] + pmet_r_2209 [cell envelope] -> AMP [cell envelope] + diphosphate [cell envelope] + icosanoyl-CoA [cell envelope] | several | - | LCF2_SCHPO | -
fatty-acid--CoA ligase (behenate), cell envelope (arm) | ATP + CoA + behenate -> pmet_r_2210 | cell envelope | - | LCF1_SCHPO or LCF2_SCHPO | -
fatty-acid--CoA ligase (behenate), cell envelope (No1) | 0.00023148 prot_O60135 [cytoplasm] + pmet_r_2210 [cell envelope] -> AMP [cell envelope] + diphosphate [cell envelope] + docosanoyl-CoA [cell envelope] | several | - | LCF1_SCHPO | -
fatty-acid--CoA ligase (behenate), cell envelope (reversible) (arm) | AMP + diphosphate + docosanoyl-CoA -> pmet_r_2210_REV | cell envelope | - | LCF1_SCHPO or LCF2_SCHPO | -
fatty-acid--CoA ligase (behenate), cell envelope (reversible) (No1) | 0.00023148 prot_O60135 [cytoplasm] + pmet_r_2210_REV [cell envelope] -> ATP [cell envelope] + CoA [cell envelope] + behenate [cell envelope] | several | - | LCF1_SCHPO | -
fatty-acid--CoA ligase (behenate), cell envelope (reversible) (No2) | 0.00023148 prot_Q9P7D7 [cytoplasm] + pmet_r_2210_REV [cell envelope] -> ATP [cell envelope] + CoA [cell envelope] + behenate [cell envelope] | several | - | LCF2_SCHPO | -
fatty-acid--CoA ligase (behenate), cell envelope (No2) | 0.00023148 prot_Q9P7D7 [cytoplasm] + pmet_r_2210 [cell envelope] -> AMP [cell envelope] + diphosphate [cell envelope] + docosanoyl-CoA [cell envelope] | several | - | LCF2_SCHPO | -
fatty-acid--CoA ligase (lignoceric acid), cell envelope (arm) | ATP + CoA + lignoceric acid -> pmet_r_2211 | cell envelope | - | LCF1_SCHPO or LCF2_SCHPO | -
fatty-acid--CoA ligase (lignoceric acid), cell envelope (No1) | 0.00023148 prot_O60135 [cytoplasm] + pmet_r_2211 [cell envelope] -> AMP [cell envelope] + diphosphate [cell envelope] + tetracosanoyl-CoA [cell envelope] | several | - | LCF1_SCHPO | -
fatty-acid--CoA ligase (lignoceric acid), cell envelope (reversible) (arm) | AMP + diphosphate + tetracosanoyl-CoA -> pmet_r_2211_REV | cell envelope | - | LCF1_SCHPO or LCF2_SCHPO | -
fatty-acid--CoA ligase (lignoceric acid), cell envelope (reversible) (No1) | 0.00023148 prot_O60135 [cytoplasm] + pmet_r_2211_REV [cell envelope] -> ATP [cell envelope] + CoA [cell envelope] + lignoceric acid [cell envelope] | several | - | LCF1_SCHPO | -
fatty-acid--CoA ligase (lignoceric acid), cell envelope (reversible) (No2) | 0.00023148 prot_Q9P7D7 [cytoplasm] + pmet_r_2211_REV [cell envelope] -> ATP [cell envelope] + CoA [cell envelope] + lignoceric acid [cell envelope] | several | - | LCF2_SCHPO | -
fatty-acid--CoA ligase (lignoceric acid), cell envelope (No2) | 0.00023148 prot_Q9P7D7 [cytoplasm] + pmet_r_2211 [cell envelope] -> AMP [cell envelope] + diphosphate [cell envelope] + tetracosanoyl-CoA [cell envelope] | several | - | LCF2_SCHPO | -
fatty-acid--CoA ligase (cerotic acid), cell envelope (arm) | ATP + CoA + cerotic acid -> pmet_r_2212 | cell envelope | - | LCF1_SCHPO or LCF2_SCHPO | -
fatty-acid--CoA ligase (cerotic acid), cell envelope (No1) | 0.00023148 prot_O60135 [cytoplasm] + pmet_r_2212 [cell envelope] -> AMP [cell envelope] + diphosphate [cell envelope] + hexacosanoyl-CoA [cell envelope] | several | - | LCF1_SCHPO | -
fatty-acid--CoA ligase (cerotic acid), cell envelope (reversible) (arm) | AMP + diphosphate + hexacosanoyl-CoA -> pmet_r_2212_REV | cell envelope | - | LCF1_SCHPO or LCF2_SCHPO | -
fatty-acid--CoA ligase (cerotic acid), cell envelope (reversible) (No1) | 0.00023148 prot_O60135 [cytoplasm] + pmet_r_2212_REV [cell envelope] -> ATP [cell envelope] + CoA [cell envelope] + cerotic acid [cell envelope] | several | - | LCF1_SCHPO | -
fatty-acid--CoA ligase (cerotic acid), cell envelope (reversible) (No2) | 0.00023148 prot_Q9P7D7 [cytoplasm] + pmet_r_2212_REV [cell envelope] -> ATP [cell envelope] + CoA [cell envelope] + cerotic acid [cell envelope] | several | - | LCF2_SCHPO | -
fatty-acid--CoA ligase (cerotic acid), cell envelope (No2) | 0.00023148 prot_Q9P7D7 [cytoplasm] + pmet_r_2212 [cell envelope] -> AMP [cell envelope] + diphosphate [cell envelope] + hexacosanoyl-CoA [cell envelope] | several | - | LCF2_SCHPO | -

Genes: CATA_SCHPO, IDHP_SCHPO, KIME_SCHPO, NPY1_SCHPO, LCF1_SCHPO, LCF2_SCHPO